Secondary metabolism > phenolics > flavonoid biosynthesis > anthocyanidins > anthocyanidin synthase
Actinidia chinensis, MapMan bin assignment (PLAZA 5.0)

Identifier: 9.2.2.10.2
Parent bin: Secondary metabolism > phenolics > flavonoid biosynthesis > anthocyanidins

Genes assigned to this bin (2):
- Actinidia27417
- Actinidia05237
